Organism: Oryza sativa ssp. japonica
Source: MapMan bin assignment (PLAZA 5.0)

Genes assigned to this bin (1):
- LOC4326864 (protein VACUOLELESS1)

MapMan bin: Vesicle trafficking > post-Golgi trafficking > vesicle tethering > HOPS/CORVET tethering complexes > component VPS16/VCL1
Identifier: 22.3.4.9.2
Parent bin: Vesicle trafficking > post-Golgi trafficking > vesicle tethering > HOPS/CORVET tethering complexes
